# Valine, leucine and isoleucine degradation - Pseudoxanthomonas mexicana
KEGG pathway pmex00280
Organism: Pseudoxanthomonas mexicana (Prokaryotes > Bacteria > other Gammaproteobacteria > Pseudoxanthomonas)
Genes are placed on KEGG's reference pathway by orthology. The organism may not use every step.
Class: Metabolism > Amino acid metabolism

[Leucine degradation, leucine => acetoacetate + acetyl-CoA (module M00036, complete in this genome)]
1) L-Leucine <=> 4-Methyl-2-oxopentanoate. L-Leucine + 2-Oxoglutarate <=> 4-Methyl-2-oxopentanoate + L-Glutamate (R01090, EC 2.6.1.42). Catalysed by branched-chain amino acid aminotransferase: H4W19_17690.
2) 4-Methyl-2-oxopentanoate + Enzyme N6-(lipoyl)lysine => [Dihydrolipoyllysine-residue (2-methylpropanoyl)transferase] S-(3-methylbutanoyl)dihydrolipoyllysine. 4-Methyl-2-oxopentanoate + Thiamin diphosphate <=> 3-Methyl-1-hydroxybutyl-ThPP + CO2 (R07601, EC 1.2.4.4). Catalysed by 2-oxoisovalerate dehydrogenase E1 component subunit alpha: pdhA (H4W19_16095); 2-oxoisovalerate dehydrogenase E1 component subunit beta: H4W19_16090; 2-oxoisovalerate dehydrogenase E1 component: H4W19_06195. Then: 3-Methyl-1-hydroxybutyl-ThPP + Enzyme N6-(lipoyl)lysine <=> [Dihydrolipoyllysine-residue (2-methylpropanoyl)transferase] S-(3-methylbutanoyl)dihydrolipoyllysine + Thiamin diphosphate (R07602, EC 1.2.4.4). Catalysed by 2-oxoisovalerate dehydrogenase E1 component subunit alpha: pdhA; 2-oxoisovalerate dehydrogenase E1 component subunit beta: H4W19_16090; 2-oxoisovalerate dehydrogenase E1 component: H4W19_06195.
3) [Dihydrolipoyllysine-residue (2-methylpropanoyl)transferase] S-(3-methylbutanoyl)dihydrolipoyllysine => 3-Methylbutanoyl-CoA + Enzyme N6-(dihydrolipoyl)lysine. 3-Methylbutanoyl-CoA + Enzyme N6-(dihydrolipoyl)lysine <=> CoA + [Dihydrolipoyllysine-residue (2-methylpropanoyl)transferase] S-(3-methylbutanoyl)dihydrolipoyllysine (R04097, EC 2.3.1.168). Catalysed by 2-oxoisovalerate dehydrogenase E2 component (dihydrolipoyl transacylase): H4W19_16080.
4) Enzyme N6-(dihydrolipoyl)lysine => Enzyme N6-(lipoyl)lysine. Enzyme N6-(dihydrolipoyl)lysine + NAD+ <=> Enzyme N6-(lipoyl)lysine + NADH + H+ (R07618, EC 1.8.1.4). Catalysed by dihydrolipoyl dehydrogenase: lpdA (H4W19_11605), lpdA (H4W19_03080).
5) From the product of step 3: 3-Methylbutanoyl-CoA => 3-Methylcrotonyl-CoA. 3-Methylbutanoyl-CoA + FAD <=> 3-Methylcrotonyl-CoA + FADH2 (R04095, EC 1.3.8.4). Catalysed by isovaleryl-CoA dehydrogenase: H4W19_02715.
6) 3-Methylcrotonyl-CoA => 3-Methylglutaconyl-CoA. ATP + 3-Methylcrotonyl-CoA + HCO3- <=> ADP + Orthophosphate + 3-Methylglutaconyl-CoA (R04138, EC 6.4.1.4). Catalysed by 3-methylcrotonyl-CoA carboxylase alpha subunit: H4W19_02650; 3-methylcrotonyl-CoA carboxylase beta subunit: H4W19_02690.
7) 3-Methylglutaconyl-CoA <=> (S)-3-Hydroxy-3-methylglutaryl-CoA. (S)-3-Hydroxy-3-methylglutaryl-CoA <=> 3-Methylglutaconyl-CoA + H2O (R02085, EC 4.2.1.18). Catalysed by methylglutaconyl-CoA hydratase: H4W19_02660.
8) (S)-3-Hydroxy-3-methylglutaryl-CoA => Acetoacetate. (S)-3-Hydroxy-3-methylglutaryl-CoA <=> Acetyl-CoA + Acetoacetate (R01360, EC 4.1.3.4). Catalysed by hydroxymethylglutaryl-CoA lyase: H4W19_02640.

[Further reactions]
* L-Leucine <=> 4-Methyl-2-oxopentanoate. L-Leucine + H2O + NAD+ <=> 4-Methyl-2-oxopentanoate + Ammonia + NADH + H+ (R01088, EC 1.4.1.9). Catalysed by leucine dehydrogenase: H4W19_02720.
* 3-Methyl-2-oxobutanoic acid + Thiamin diphosphate => 2-Methyl-1-hydroxypropyl-ThPP. 3-Methyl-2-oxobutanoic acid + Thiamin diphosphate <=> 2-Methyl-1-hydroxypropyl-ThPP + CO2 (R07599, EC 1.2.4.4). Catalysed by 2-oxoisovalerate dehydrogenase E1 component subunit alpha: pdhA; 2-oxoisovalerate dehydrogenase E1 component subunit beta: H4W19_16090; 2-oxoisovalerate dehydrogenase E1 component: H4W19_06195.
* 2-Methyl-1-hydroxypropyl-ThPP + Enzyme N6-(lipoyl)lysine <=> [Dihydrolipoyllysine-residue (2-methylpropanoyl)transferase] S-(2-methylpropanoyl)dihydrolipoyllysine + Thiamin diphosphate (R07600, EC 1.2.4.4). Catalysed by 2-oxoisovalerate dehydrogenase E1 component subunit alpha: pdhA; 2-oxoisovalerate dehydrogenase E1 component subunit beta: H4W19_16090; 2-oxoisovalerate dehydrogenase E1 component: H4W19_06195.
* (S)-3-Methyl-2-oxopentanoic acid + Thiamin diphosphate => 2-Methyl-1-hydroxybutyl-ThPP. (S)-3-Methyl-2-oxopentanoic acid + Thiamin diphosphate <=> 2-Methyl-1-hydroxybutyl-ThPP + CO2 (R07603, EC 1.2.4.4). Catalysed by 2-oxoisovalerate dehydrogenase E1 component subunit alpha: pdhA; 2-oxoisovalerate dehydrogenase E1 component subunit beta: H4W19_16090; 2-oxoisovalerate dehydrogenase E1 component: H4W19_06195.
* Enzyme N6-(lipoyl)lysine + 2-Methyl-1-hydroxybutyl-ThPP => [Dihydrolipoyllysine-residue (2-methylpropanoyl)transferase] S-(2-methylbutanoyl)dihydrolipoyllysine + Thiamin diphosphate. 2-Methyl-1-hydroxybutyl-ThPP + Enzyme N6-(lipoyl)lysine <=> [Dihydrolipoyllysine-residue (2-methylpropanoyl)transferase] S-(2-methylbutanoyl)dihydrolipoyllysine + Thiamin diphosphate (R07604, EC 1.2.4.4). Catalysed by 2-oxoisovalerate dehydrogenase E1 component subunit alpha: pdhA; 2-oxoisovalerate dehydrogenase E1 component subunit beta: H4W19_16090; 2-oxoisovalerate dehydrogenase E1 component: H4W19_06195.
* [Dihydrolipoyllysine-residue (2-methylpropanoyl)transferase] S-(2-methylbutanoyl)dihydrolipoyllysine => (S)-2-Methylbutanoyl-CoA + Enzyme N6-(dihydrolipoyl)lysine. (S)-2-Methylbutanoyl-CoA + Enzyme N6-(dihydrolipoyl)lysine <=> CoA + [Dihydrolipoyllysine-residue (2-methylpropanoyl)transferase] S-(2-methylbutanoyl)dihydrolipoyllysine (R03174, EC 2.3.1.168). Catalysed by 2-oxoisovalerate dehydrogenase E2 component (dihydrolipoyl transacylase): H4W19_16080.
* 2-Methylbut-2-enoyl-CoA => (2S,3S)-3-Hydroxy-2-methylbutanoyl-CoA. (2S,3S)-3-Hydroxy-2-methylbutanoyl-CoA <=> 2-Methylbut-2-enoyl-CoA + H2O (R04204, EC 4.2.1.17). Catalysed by 3-hydroxyacyl-CoA dehydrogenase / enoyl-CoA hydratase / 3-hydroxybutyryl-CoA epimerase: H4W19_01885.
* (2S,3S)-3-Hydroxy-2-methylbutanoyl-CoA <=> 2-Methylacetoacetyl-CoA. (2S,3S)-3-Hydroxy-2-methylbutanoyl-CoA + NAD+ <=> 2-Methylacetoacetyl-CoA + NADH + H+ (R04203, EC 1.1.1.35). Catalysed by 3-hydroxyacyl-CoA dehydrogenase / enoyl-CoA hydratase / 3-hydroxybutyryl-CoA epimerase: H4W19_01885.
* 2-Methylacetoacetyl-CoA => Propanoyl-CoA + Acetyl-CoA. Propanoyl-CoA + Acetyl-CoA <=> CoA + 2-Methylacetoacetyl-CoA (R00927, EC 2.3.1.16). Catalysed by acetyl-CoA acyltransferase: H4W19_04940.
* Acetyl-CoA <=> Acetoacetyl-CoA. 2 Acetyl-CoA <=> CoA + Acetoacetyl-CoA (R00238, EC 2.3.1.16, 2.3.1.9). Catalysed by acetyl-CoA C-acetyltransferase: H4W19_13745, H4W19_02705; acetyl-CoA acyltransferase: H4W19_04940.
* [Dihydrolipoyllysine-residue (2-methylpropanoyl)transferase] S-(2-methylpropanoyl)dihydrolipoyllysine => 2-Methylpropanoyl-CoA + Enzyme N6-(dihydrolipoyl)lysine. 2-Methylpropanoyl-CoA + Enzyme N6-(dihydrolipoyl)lysine <=> CoA + [Dihydrolipoyllysine-residue (2-methylpropanoyl)transferase] S-(2-methylpropanoyl)dihydrolipoyllysine (R02662, EC 2.3.1.168). Catalysed by 2-oxoisovalerate dehydrogenase E2 component (dihydrolipoyl transacylase): H4W19_16080.
* 2-Methylprop-2-enoyl-CoA => (S)-3-Hydroxyisobutyryl-CoA. 2-Methylprop-2-enoyl-CoA + H2O <=> (S)-3-Hydroxyisobutyryl-CoA (R04224, EC 4.2.1.17). Catalysed by 3-hydroxyacyl-CoA dehydrogenase / enoyl-CoA hydratase / 3-hydroxybutyryl-CoA epimerase: H4W19_01885.
* 3-Methylcrotonyl-CoA <=> 3-Hydroxyisovaleryl-CoA. 3-Hydroxyisovaleryl-CoA <=> 3-Methylcrotonyl-CoA + H2O (R04137, EC 4.2.1.17). Catalysed by 3-hydroxyacyl-CoA dehydrogenase / enoyl-CoA hydratase / 3-hydroxybutyryl-CoA epimerase: H4W19_01885.
* Acetoacetate <=> Acetoacetyl-CoA. Succinyl-CoA + Acetoacetate <=> Succinate + Acetoacetyl-CoA (R00410, EC 2.8.3.5). Catalysed by 3-oxoacid CoA-transferase subunit A: H4W19_16475; 3-oxoacid CoA-transferase subunit B: H4W19_16480.
* L-Valine <=> 3-Methyl-2-oxobutanoic acid. L-Valine + 2-Oxoglutarate <=> 3-Methyl-2-oxobutanoic acid + L-Glutamate (R01214, EC 2.6.1.42). Catalysed by branched-chain amino acid aminotransferase: H4W19_17690.
* L-Valine <=> 3-Methyl-2-oxobutanoic acid. L-Valine + H2O + NAD+ <=> 3-Methyl-2-oxobutanoic acid + Ammonia + NADH + H+ (R01434, EC 1.4.1.9). Catalysed by leucine dehydrogenase: H4W19_02720.
* 2-Methyl-3-oxopropanoate => Propanoyl-CoA. 2-Methyl-3-oxopropanoate + CoA + NAD+ <=> Propanoyl-CoA + CO2 + NADH + H+ (R00922, EC 1.2.1.27). Catalysed by malonate-semialdehyde dehydrogenase (acetylating) / methylmalonate-semialdehyde dehydrogenase: H4W19_01025.
* L-Isoleucine <=> (S)-3-Methyl-2-oxopentanoic acid. L-Isoleucine + 2-Oxoglutarate <=> (S)-3-Methyl-2-oxopentanoic acid + L-Glutamate (R02199, EC 2.6.1.42). Catalysed by branched-chain amino acid aminotransferase: H4W19_17690.
* L-3-Aminoisobutanoate <=> (S)-Methylmalonate semialdehyde. L-Alanine + (S)-Methylmalonate semialdehyde <=> Pyruvate + L-3-Aminoisobutanoate (R04187, EC 2.6.1.18). Catalysed by beta-alanine--pyruvate transaminase: H4W19_01035.

[Modules complete in this genome]
* Leucine degradation, leucine => acetoacetate + acetyl-CoA (M00036)
